Pathway: Motor proteins - Mycetomoellerius zeteki
KEGG pathway mzt04814
Organism: Mycetomoellerius zeteki (Eukaryotes > Animals > Insects > Hymenoptera)
Genes are placed on KEGG's reference pathway by orthology. The organism may not use every step.
Only part of this genome's gene assignments is listed here.
Class: Cellular Processes > Cell motility

Genes
- DCTN1-p150 (108727368): (RefSeq) LOW QUALITY PROTEIN: dynactin subunit 1 [K04648]
- 108721075: actin, clone 403 [K05692]
- 108721144: actin-5C [K05692]
- 108729693: actin, muscle [K05692]
- 108720814: tubulin alpha-1A chain [K07374]
- 108724017: tubulin alpha-1 chain [K07374]
- 108725271: tubulin alpha-1 chain [K07374]
- 108730453: tubulin alpha-1 chain [K07374]
- 108730924: LOW QUALITY PROTEIN: tubulin alpha chain [K07374]
- 108723385: tubulin beta chain [K07375]
- 108723386: tubulin beta chain [K07375]
- 108723401: tubulin beta-1 chain [K07375]
- 108724466: tubulin beta chain [K07375]
- 108721797: myosin III [K08834; EC 2.7.11.1]
- ninaC (108731556): myosin III [K08834; EC 2.7.11.1]
- zip (108721916): myosin heavy chain 9/10/11/14 [K10352]
- Myo61F (108725710): (RefSeq) myosin-IB isoform X1 [K10356]
- 108726524: myosin-1 [K10356]
- 108728626: unconventional myosin-Ie [K10356]
- Myo31DF (108729439): (RefSeq) myosin-IA [K10356]
- didum (108724907): myosin V [K10357]
- jar (108727344): myosin VI [K10358]
- ck (108731847): myosin VIIa [K10359]
- 108724608: myosin IX [K10360]
- Myo10A (108729213): myosin XV [K10361]
- cpa (108732154): F-actin-capping protein subunit alpha [K10364]
- cpb (108723799): F-actin-capping protein subunit beta [K10365]
- Tm1 (108723273): tropomyosin 1 [K10373]
- Tm2 (108727971): tropomyosin 1 [K10373]
- 108724771: tropomyosin 2 [K10374]
- 108721476: tubulin gamma-1 chain [K10389]
- 108727978: tubulin delta chain isoform X1 [K10390]
- 108726198: tubulin epsilon chain [K10391]
- unc-104 (108728195): kinesin family member 1 [K10392]
- Klp10A (108729389): (RefSeq) kinesin-like protein Klp10A isoform X1 [K10393]
- Klp64D (108727490): kinesin family member 3A [K10394]
- Klp3A (108723478): kinesin family member 4 [K10395]
- Khc (108727803): kinesin family member 5 (plus-end-directed kinesin ATPase) [K10396; EC 5.6.1.3]
- 108731709: kinesin-like protein Klp61F [K10398]
- 108725713: kinesin family member 12 [K10399]
- 108722142: kinesin family member 18A [K10401]
- 108726414: kinesin-like protein KIF20B [K10402]
- 108731767: kinesin-like protein KIF20B [K10402]
- 108723175: protein claret segregational [K10405; EC 5.6.1.4]
- Klc (108725038): kinesin light chain [K10407]
- 108722624: dynein axonemal heavy chain [K10408]
- 108723499: dynein axonemal heavy chain [K10408]
- Dhc36C (108724404): dynein axonemal heavy chain [K10408]
- Dnah3 (108724749): dynein axonemal heavy chain [K10408]
- Dhc93AB (108725470): dynein axonemal heavy chain [K10408]
- Dhc98D (108725964): dynein axonemal heavy chain [K10408]
- Dhc1 (108726372): dynein axonemal heavy chain [K10408]
- 108730520: dynein axonemal heavy chain [K10408]
- kl-2 (108730990): dynein axonemal heavy chain [K10408]
- kl-3 (108730999): dynein axonemal heavy chain [K10408]
- 108726276: dynein axonemal intermediate chain 1 [K10409]
- 108725643: dynein light chain 1, axonemal [K10411]
- 108722055: dynein axonemal light chain 4 [K10412]
- Dhc64C (108723285): (RefSeq) LOW QUALITY PROTEIN: dynein heavy chain, cytoplasmic [K10413]
- sw (108731130): (RefSeq) cytoplasmic dynein 1 intermediate chain isoform X1 [K10415]
- Dlic (108731649): (RefSeq) cytoplasmic dynein 1 light intermediate chain 2 isoform X1 [K10416]
- 108726382: cytoplasmic dynein 2 light intermediate chain 1 [K10417]
- 108723087: dynein light chain LC8-type [K10418]
- robl (108729526): dynein light chain roadblock-type [K10419]
- Dlc90F (108721615): dynein light chain Tctex-type 1/3 [K10420]
- DCTN2-p50 (108720262): (RefSeq) dynactin subunit 2 [K10424]
- 108725090: uncharacterized protein [K10425]
- DCTN4-p62 (108726310): (RefSeq) dynactin subunit 4 isoform X1 [K10426]
- 108723616: dynactin subunit 5 [K10427]
- DCTN6-p27 (108722317): (RefSeq) dynactin subunit 6 [K10428]
- 108728306: dynein intermediate chain 3, ciliary [K11143]
- TpnT (108722977): troponin T, fast skeletal muscle [K12046]
- Mlc-c (108725614): myosin light chain 6 [K12751]
- sqh (108720502): myosin regulatory light chain 12 [K12757]
- hook (108728645): (RefSeq) protein Hook homolog [K16536]
- Arp1 (108726455): (RefSeq) actin-related protein 1 [K16575]
- Arp10 (108731626): (RefSeq) actin-related protein 10 [K16576]
- 108728544: bicaudal D-related protein homolog [K16756]
- 108728955: kinesin-like protein KIF23 [K17387]
- Mhc (108723301): myosin heavy chain 6/7 [K17751]
- neb (108721878): kinesin family member 14 [K17915]
- 108720557: kinesin family member 16B [K17916]
- Klp98A (108723925): kinesin family member 16B [K17916]
- Klp68D (108720769): kinesin family member 3B [K20196]
- Klp31E (108728040): kinesin family member 21 [K24185]
- 108726629: dynein axonemal intermediate chain 4 [K24723]
- Kap3 (108731177): kinesin-associated protein 3 [K25388]
